CTP biosynthesis via de novo pathway in Streptobacillus felis

Class: Pyrimidine metabolism. Proteins placed by automatic annotation (unreviewed entries).

Sub-pathway: UDP from UMP (UMPK route)
Step 1 of 1: UMP kinase (EC 2.7.4.22). Genes: pyrH (HP397_04475, A0A7Z0PG35)
  UMP + ATP = UDP + ADP [RHEA:24400]

Sub-pathway: CTP from UDP
Step 2 of 2: CTP synthase (glutamine hydrolyzing) (EC 6.3.4.2). Genes: pyrG (HP397_01565, A0A7Z0T6S1)
  UTP + L-glutamine + ATP + H2O = CTP + L-glutamate + ADP + phosphate + 2 H(+) [RHEA:26426]
  L-glutamine + H2O = L-glutamate + NH4(+) [RHEA:15889]
  UTP + NH4(+) + ATP = CTP + ADP + phosphate + 2 H(+) [RHEA:16597]
